Betaine biosynthesis via choline pathway in Microbispora cellulosiformans

Class: Amine and polyamine biosynthesis. Proteins placed by automatic annotation (unreviewed entries).

Sub-pathway: betaine aldehyde from choline (cytochrome c reductase route)
Step 1 of 1: choline dehydrogenase (EC 1.1.99.1). Genes: betA (F5972_00150, A0A5J5K9D4)
  choline + A = betaine aldehyde + AH2 [RHEA:17433]
